NAD(+) biosynthesis in Parazoarcus communis SWub3 = DSM 12120

Class: Cofactor biosynthesis. Proteins placed by automatic annotation (unreviewed entries).

Sub-pathway: iminoaspartate from L-aspartate (oxidase route)
Step 1 of 1: L-aspartate oxidase (EC 1.4.3.16). Genes: DNK49_13645 (A0A323UUD7)
  L-aspartate + O2 = iminosuccinate + H2O2 [RHEA:25876]

Sub-pathway: quinolinate from iminoaspartate
Step 1 of 1: quinolinate synthase (EC 2.5.1.72). Genes: nadA (DNK49_15885, A0A323UUK6)
  iminosuccinate + dihydroxyacetone phosphate = quinolinate + phosphate + 2 H2O + H(+) [RHEA:25888]

Sub-pathway: nicotinate D-ribonucleotide from quinolinate
Step 1 of 1: nicotinate-nucleotide diphosphorylase (carboxylating) (EC 2.4.2.19). Genes: DNK49_20930 (A0A323UQ40)
  nicotinate beta-D-ribonucleotide + CO2 + diphosphate = quinolinate + 5-phospho-alpha-D-ribose 1-diphosphate + 2 H(+) [RHEA:12733]

Sub-pathway: deamido-NAD(+) from nicotinate D-ribonucleotide
Step 1 of 1: nicotinate-nucleotide adenylyltransferase (EC 2.7.7.18). Genes: nadD (DNK49_01330, A0A323V032)
  nicotinate beta-D-ribonucleotide + ATP + H(+) = deamido-NAD(+) + diphosphate [RHEA:22860]

Sub-pathway: NAD(+) from deamido-NAD(+) (L-Gln route)
Step 1 of 1: NAD(+) synthase (glutamine-hydrolyzing) (EC 6.3.5.1). Genes: nadE (DNK49_08515, A0A323UXH1)
  deamido-NAD(+) + L-glutamine + ATP + H2O = L-glutamate + AMP + diphosphate + NAD(+) + H(+) [RHEA:24384]
